Organism: Xenorhabdus stockiae. Proteins placed by automatic annotation (unreviewed entries).

Sub-pathway: (S)-tetrahydrodipicolinate from L-aspartate
Step 1 of 4: aspartate kinase (EC 2.7.2.4). Genes: Xsto_03693 (A0A2D0KB96)
  L-aspartate + ATP = 4-phospho-L-aspartate + ADP [RHEA:23776]
Step 1 of 4: aspartate kinase (EC 2.7.2.4); homoserine dehydrogenase (EC 1.1.1.3). Genes: Xsto_03144 (A0A2D0KLI6), Xsto_01213 (A0A2D0KS76)
  L-aspartate + ATP = 4-phospho-L-aspartate + ADP [RHEA:23776]
  L-homoserine + NAD(+) = L-aspartate 4-semialdehyde + NADH + H(+) [RHEA:15757]
  L-homoserine + NADP(+) = L-aspartate 4-semialdehyde + NADPH + H(+) [RHEA:15761]
Step 2 of 4: aspartate-semialdehyde dehydrogenase (EC 1.2.1.11). Genes: asd (Xsto_01367, A0A2D0KRU6)
  L-aspartate 4-semialdehyde + phosphate + NADP(+) = 4-phospho-L-aspartate + NADPH + H(+) [RHEA:24284]
Step 3 of 4: 4-hydroxy-tetrahydrodipicolinate synthase (EC 4.3.3.7). Genes: dapA (Xsto_00968, A0A2D0KT79)
  L-aspartate 4-semialdehyde + pyruvate = (2S,4S)-4-hydroxy-2,3,4,5-tetrahydrodipicolinate + H2O + H(+) [RHEA:34171]
Step 4 of 4: 4-hydroxy-tetrahydrodipicolinate reductase (EC 1.17.1.8). Genes: dapB (Xsto_02418, A0A2D0KNT6)
  (S)-2,3,4,5-tetrahydrodipicolinate + NADP(+) + H2O = (2S,4S)-4-hydroxy-2,3,4,5-tetrahydrodipicolinate + NADPH + H(+) [RHEA:35331]
  (S)-2,3,4,5-tetrahydrodipicolinate + NAD(+) + H2O = (2S,4S)-4-hydroxy-2,3,4,5-tetrahydrodipicolinate + NADH + H(+) [RHEA:35323]

Sub-pathway: LL-2,6-diaminopimelate from (S)-tetrahydrodipicolinate (succinylase route)
Step 1 of 3: 2,3,4,5-tetrahydropyridine-2,6-dicarboxylate N-succinyltransferase (EC 2.3.1.117). Genes: dapD (Xsto_01152, A0A2D0KSY2)
  (S)-2,3,4,5-tetrahydrodipicolinate + succinyl-CoA + H2O = (S)-2-succinylamino-6-oxoheptanedioate + CoA [RHEA:17325]
Step 2 of 3: succinyldiaminopimelate transaminase (EC 2.6.1.17); acetylornithine transaminase (EC 2.6.1.11). Genes: argD (Xsto_00086, A0A2D0KWI1)
  N-succinyl-(2S,6S)-2,6-diaminopimelate + 2-oxoglutarate = (S)-2-succinylamino-6-oxoheptanedioate + L-glutamate [RHEA:11960]
  N(2)-acetyl-L-ornithine + 2-oxoglutarate = N-acetyl-L-glutamate 5-semialdehyde + L-glutamate [RHEA:18049]
Step 3 of 3: succinyl-diaminopimelate desuccinylase (EC 3.5.1.18). Genes: dapE (Xsto_00975, A0A2D0KT65)
  N-succinyl-(2S,6S)-2,6-diaminopimelate + H2O = (2S,6S)-2,6-diaminopimelate + succinate [RHEA:22608]

Sub-pathway: DL-2,6-diaminopimelate from LL-2,6-diaminopimelate
Step 1 of 1: diaminopimelate epimerase (EC 5.1.1.7). Genes: dapF (Xsto_00803, A0A2D0KTJ7)
  (2S,6S)-2,6-diaminopimelate = meso-2,6-diaminopimelate [RHEA:15393]

Sub-pathway: L-lysine from DL-2,6-diaminopimelate
Step 1 of 1: diaminopimelate decarboxylase (EC 4.1.1.20). Genes: lysA (Xsto_03074, A0A2D0KLU4)
  meso-2,6-diaminopimelate + H(+) = L-lysine + CO2 [RHEA:15101]

Pathway: L-lysine biosynthesis via DAP pathway (amino-acid biosynthesis) in Xenorhabdus stockiae.
